Histidine metabolism in Chlorobium phaeovibrioides DSM 265
Subsystem of EMBL GEMs Chlorobium phaeovibrioides DSM 265, a genome-scale metabolic model of Chlorobium phaeovibrioides DSM 265. It holds 10 reactions and 10 genes.
The model file names no subsystems; reactions are grouped by the subsystem or pathway that their identifiers have in BiGG, VMH, KEGG or MetaCyc, so a group may be only a fragment of its pathway.

- ATP + Alpha-D-Ribose 5-phosphate <-> AMP + H+ + 5-Phospho-alpha-D-ribose 1-diphosphate in the cytosol. Phosphoribosylpyrophosphate synthetase (EC 2.7.6.1), encoded by WP_011889953.1.
- ATP + 5-Phospho-alpha-D-ribose 1-diphosphate -> Diphosphate + 1-(5-Phosphoribosyl)-ATP in the cytosol. ATP phosphoribosyltransferase (EC 2.4.2.17), encoded by WP_011889558.1.
- H2O + 1-(5-Phosphoribosyl)-ATP -> H+ + Diphosphate + 1-(5-Phosphoribosyl)-AMP in the cytosol. Phosphoribosyl-ATP pyrophosphatase (EC 3.6.1.31), no gene assigned.
- H2O + 1-(5-Phosphoribosyl)-AMP -> 1-(5-Phosphoribosyl)-5-[(5-phosphoribosylamino)methylideneamino]imidazole-4-carboxamide in the cytosol. Phosphoribosyl-AMP cyclohydrolase (EC 3.5.4.19), encoded by WP_011890715.1.
- 1-(5-Phosphoribosyl)-5-[(5-phosphoribosylamino)methylideneamino]imidazole-4-carboxamide <-> 5-[(5-phospho-1-deoxyribulos-1-ylamino)methylideneamino]-1-(5-phosphoribosyl)imidazole-4-carboxamide in the cytosol. 1-(5-phosphoribosyl)-5-[(5-phosphoribosylamino)methylideneamino)imidazole-4-carboxamide isomerase (EC 5.3.1.16), encoded by WP_011890709.1.
- L-Glutamine + 5-[(5-phospho-1-deoxyribulos-1-ylamino)methylideneamino]-1-(5-phosphoribosyl)imidazole-4-carboxamide -> 5-Amino-1-(5-Phospho-D-ribosyl)imidazole-4-carboxamide + D-erythro-1-(Imidazol-4-yl)glycerol 3-phosphate + L-Glutamate + H+ in the cytosol. Imidazole-glycerol-3-phosphate synthase (EC 4.1.3.-), encoded by WP_011890573.1 and WP_011890710.1.
- D-erythro-1-(Imidazol-4-yl)glycerol 3-phosphate -> H2O + 3-(Imidazol-4-yl)-2-oxopropyl phosphate in the cytosol. Imidazoleglycerol-phosphate dehydratase (EC 4.2.1.19), encoded by WP_011890348.1.
- L-Glutamate + 3-(Imidazol-4-yl)-2-oxopropyl phosphate -> 2-Oxoglutarate + L-Histidinol phosphate in the cytosol. Histidinol-phosphate transaminase (EC 2.6.1.9), encoded by WP_011889994.1.
- H2O + L-Histidinol phosphate -> L-Histidinol + Phosphate in the cytosol. Histidinol-phosphatase (EC 3.1.3.15), encoded by WP_011890348.1 or WP_011890662.1.
- H2O + L-Histidinol + 2 NAD+ -> 3 H+ + L-Histidine + 2 NADH in the cytosol. Histidinol dehydrogenase (EC 1.1.1.23), encoded by WP_011889846.1.